Organism: Daphnia pulex. Proteins placed by automatic annotation (unreviewed entries).

Member: carnitine O-palmitoyltransferase (EC 2.3.1.21). Genes: DAPPUDRAFT_57941 (E9H3X9)
  (R)-carnitine + hexadecanoyl-CoA = O-hexadecanoyl-(R)-carnitine + CoA [RHEA:12661]
Member: enoyl-CoA hydratase (EC 4.2.1.17); 3-hydroxyacyl-CoA dehydrogenase (EC 1.1.1.35); long-chain-3-hydroxyacyl-CoA dehydrogenase (EC 1.1.1.211). Genes: DAPPUDRAFT_302417 (E9HN52)
  a (3S)-3-hydroxyacyl-CoA = a (2E)-enoyl-CoA + H2O [RHEA:16105]
  a (3S)-3-hydroxyacyl-CoA + NAD(+) = a 3-oxoacyl-CoA + NADH + H(+) [RHEA:22432]
  a 4-saturated-(3S)-3-hydroxyacyl-CoA = a (3E)-enoyl-CoA + H2O [RHEA:20724]
  (3S)-hydroxyhexadecanoyl-CoA + NAD(+) = 3-oxohexadecanoyl-CoA + NADH + H(+) [RHEA:31159]
  (3S)-hydroxydecanoyl-CoA + NAD(+) = 3-oxodecanoyl-CoA + NADH + H(+) [RHEA:31187]
  (3S)-hydroxyhexadecanoyl-CoA = (2E)-hexadecenoyl-CoA + H2O [RHEA:31163]
  (3S)-hydroxyoctanoyl-CoA + NAD(+) = 3-oxooctanoyl-CoA + NADH + H(+) [RHEA:31195]
  (3S)-3-hydroxydodecanoyl-CoA = (2E)-dodecenoyl-CoA + H2O [RHEA:31075]
  (3S)-hydroxytetradecanoyl-CoA + NAD(+) = 3-oxotetradecanoyl-CoA + NADH + H(+) [RHEA:31167]
  (3S)-3-hydroxydodecanoyl-CoA + NAD(+) = 3-oxododecanoyl-CoA + NADH + H(+) [RHEA:31179]
  (3S)-hydroxyoctanoyl-CoA = (2E)-octenoyl-CoA + H2O [RHEA:31199]
  1'-[1,2-di-(9Z,12Z-octadecadienoyl)-sn-glycero-3-phospho]-3'-[1-(9Z,12Z-octadecadienoyl)-sn-glycero-3-phospho]-glycerol + (9Z,12Z)-octadecadienoyl-CoA = 1',3'-bis-[1,2-di-(9Z,12Z-octadecadienoyl)-sn-glycero-3-phospho]-glycerol + CoA [RHEA:43672]
  1'-[1,2-di-(9Z,12Z-octadecadienoyl)-sn-glycero-3-phospho]-3'-[1-(9Z,12Z-octadecadienoyl)-sn-glycero-3-phospho]-glycerol + (9Z)-octadecenoyl-CoA = 1'-[1,2-di-(9Z,12Z-octadecadienoyl)-sn-glycero-3-phospho]-3'-[1-(9Z,12Z-octadecadienoyl)-2-(9Z-octadecenoyl)-sn-glycero-3-phospho]-glycerol + CoA [RHEA:43676]
  1'-[1,2-di-(9Z,12Z-octadecadienoyl)-sn-glycero-3-phospho]-3'-[1-(9Z,12Z-octadecadienoyl)-sn-glycero-3-phospho]-glycerol + hexadecanoyl-CoA = 1'-[1,2-di-(9Z,12Z-octadecadienoyl)-sn-glycero-3-phospho]-3'-[1-(9Z,12Z-octadecadienoyl)-2-hexadecanoyl-sn-glycero-3-phospho]-glycerol + CoA [RHEA:43680]
  a long-chain (3S)-3-hydroxy fatty acyl-CoA + NAD(+) = a long-chain 3-oxo-fatty acyl-CoA + NADH + H(+) [RHEA:52656]
Member. Genes: DAPPUDRAFT_221441 (E9FY65)
  4,8-dimethylnonanoyl-CoA + (R)-carnitine = O-4,8-dimethylnonanoyl-(R)-carnitine + CoA [RHEA:44860]
Member. Genes: DAPPUDRAFT_199888 (E9H131)
  (3E,5Z)-octadienoyl-CoA = (2E,4E)-octadienoyl-CoA [RHEA:45244]
  (3E,5Z,8Z,11Z,14Z)-eicosapentaenoyl-CoA = (2E,4E,8Z,11Z,14Z)-eicosapentaenoyl-CoA [RHEA:45224]
Other members. Genes: DAPPUDRAFT_332860 (E9HR51)

Pathway: fatty acid beta-oxidation (lipid metabolism) in Daphnia pulex.
